One subsystem of EMBL GEMs Mycoplasma bovis PG45, a genome-scale metabolic model of Mycoplasma bovis PG45: 14 reactions and 1 gene.
The model file names no subsystems; reactions are grouped by the subsystem or pathway that their identifiers have in BiGG, VMH, KEGG or MetaCyc, so a group may be only a fragment of its pathway.

- Acyl carrier protein + ATP + Tetradecanoate (n-C14:0) -> AMP + Myristoyl-ACP (n-C14:0ACP) + Diphosphate in the cytosol. Acyl-[acyl-carrier-protein] synthetase (n-C14:0) (EC 6.2.1.20), no gene assigned.
- Acyl carrier protein + ATP + Hexadecanoate (n-C16:0) -> AMP + Palmitoyl-ACP (n-C16:0ACP) + Diphosphate in the cytosol. Acyl-[acyl-carrier-protein] synthetase  (n-C16:0) (EC 6.2.1.20), no gene assigned.
- Acyl carrier protein + ATP + Octadecenoate (n-C18:1) -> AMP + Cis-octadec-11-enoyl-[acyl-carrier protein] (n-C18:1) + Diphosphate in the cytosol. Acyl-[acyl-carrier-protein] synthetase  (n-C18:1), no gene assigned.
- Acyl carrier protein + ATP + Octadecanoate (n-C18:0) -> AMP + Octadecanoyl-ACP (n-C18:0ACP) + Diphosphate in the cytosol. Acyl-[acyl-carrier-protein] synthetase  (n-C18:0) (EC 6.2.1.20), no gene assigned.
- Acyl carrier protein + ATP + Dodecanoate (n-C12:0) -> AMP + Dodecanoyl-ACP (n-C12:0ACP) + Diphosphate in the cytosol. Acyl-[acyl-carrier-protein] synthetase  (n-C12:0) (EC 6.2.1.), no gene assigned.
- ATP [cytosol] + CoA [cytosol] + H+ [periplasm] + Tetradecenoate (n-C14:1) [periplasm] -> AMP [cytosol] + H+ [cytosol] + Diphosphate [cytosol] + Tetradecenoyl-CoA (n-C14:1CoA) [cytosol]. Fatty-acid-CoA ligase (tetradecenoate transport via vectoral Co-A coupling), no gene assigned.
- H2O + Tetradecenoyl-CoA (n-C14:1CoA) -> CoA + H+ + Tetradecenoate (n-C14:1) in the cytosol. Fatty-acid-CoA thioesterase (tetradecenoate), no gene assigned.
- ATP [cytosol] + CoA [cytosol] + H+ [periplasm] + Hexadecenoate (n-C16:1) [periplasm] -> AMP [cytosol] + H+ [cytosol] + Hexadecenoyl-CoA (n-C16:1CoA) [cytosol] + Diphosphate [cytosol]. Fatty-acid-CoA ligase (hexadecenoate transport via vectoral Co-A coupling), no gene assigned.
- H2O + Hexadecenoyl-CoA (n-C16:1CoA) -> CoA + H+ + Hexadecenoate (n-C16:1) in the cytosol. Fatty-acid-CoA thioesterase (hexadecenoate), no gene assigned.
- Acyl carrier protein + ATP + Hexadecenoate (n-C16:1) -> AMP + Cis-hexadec-9-enoyl-[acyl-carrier protein] (n-C16:1) + Diphosphate in the cytosol. Acyl-[acyl-carrier-protein] synthetase  (n-C16:1), no gene assigned.
- D-Glucose 1-phosphate + H+ + UTP -> Diphosphate + UDPglucose in the cytosol. UTP-glucose-1-phosphate uridylyltransferase (irreversible) (EC 2.7.7.9), encoded by MBOVPG45_RS01790 [WP_013456635_1].
- D-Glutamate <-> L-Glutamate in the cytosol. Glutamate racemase (EC 5.1.1.3), no gene assigned.
- Undecaprenyl-diphospho-N-acetylmuramoyl-(N-acetylglucosamine)-L-ala-D-glu-meso-2,6-diaminopimeloyl-D-ala-D-ala [cytosol] <-> Undecaprenyl-diphospho-N-acetylmuramoyl-(N-acetylglucosamine)-L-ala-D-glu-meso-2,6-diaminopimeloyl-D-ala-D-ala [extracellular space]. PBP substrate translocator, no gene assigned.
- N-Acetyl-D-glucosamine 1-phosphate + H+ + UTP -> Diphosphate + UDP-N-acetyl-D-glucosamine in the cytosol. UDP-N-acetylglucosamine diphosphorylase (EC 2.7.7.23), no gene assigned.

Subsystem: Cell Envelope Biosynthesis